Malonyl-CoA biosynthesis in Chania multitudinisentens RB-25

Class: Lipid metabolism. Proteins placed by automatic annotation (unreviewed entries).

Sub-pathway: malonyl-CoA from acetyl-CoA
Step 1 of 1: biotin carboxylase (EC 6.3.4.14). Genes: Z042_09415 (W0L7L9)
  N(6)-biotinyl-L-lysyl-[protein] + hydrogencarbonate + ATP = N(6)-carboxybiotinyl-L-lysyl-[protein] + ADP + phosphate + H(+) [RHEA:13501]
Step 1 of 1: acetyl-CoA carboxytransferase (EC 2.1.3.15). Genes: accD (Z042_03540, W0L4S9), accA (Z042_05880, W0L9X6)
  N(6)-carboxybiotinyl-L-lysyl-[protein] + acetyl-CoA = N(6)-biotinyl-L-lysyl-[protein] + malonyl-CoA [RHEA:54728]
